A KEGG organism pathway
Organism: Enterobacter quasiroggenkampii (Prokaryotes > Bacteria > Enterobacteria > Enterobacter)
Derived from the reference map by orthology, which does not show that the pathway is active here.

Reaction sequence 1:
1) Acetyl-CoA + Oxaloacetate <=> Citrate. Citrate + CoA <=> Acetyl-CoA + H2O + Oxaloacetate (R00351, EC 2.3.3.1). Catalysed by citrate synthase: OM418_06135.
2) Citrate <=> Isocitrate. Citrate <=> cis-Aconitate + H2O (R01325, EC 4.2.1.3). Catalysed by aconitate hydratase 2 / 2-methylisocitrate dehydratase: acnB (OM418_03740); aconitate hydratase A / 2-methylisocitrate dehydratase: acnA (OM418_12265). Then: Isocitrate <=> cis-Aconitate + H2O (R01900, EC 4.2.1.3). Catalysed by aconitate hydratase 2 / 2-methylisocitrate dehydratase: acnB; aconitate hydratase A / 2-methylisocitrate dehydratase: acnA. Alternatively: Citrate <=> Isocitrate (R01324, EC 4.2.1.3). Catalysed by aconitate hydratase 2 / 2-methylisocitrate dehydratase: acnB; aconitate hydratase A / 2-methylisocitrate dehydratase: acnA.
3) Isocitrate => 2-Oxoglutarate. Isocitrate + NADP+ <=> Oxalosuccinate + NADPH + H+ (R01899, EC 1.1.1.42). Catalysed by isocitrate dehydrogenase: icd (OM418_08475). Then: Oxalosuccinate <=> 2-Oxoglutarate + CO2 (R00268, EC 1.1.1.42). Catalysed by isocitrate dehydrogenase: icd. Alternatively: Isocitrate + NADP+ <=> 2-Oxoglutarate + CO2 + NADPH + H+ (R00267, EC 1.1.1.42). Catalysed by isocitrate dehydrogenase: icd.
4) 2-Oxoglutarate + Enzyme N6-(lipoyl)lysine => [Dihydrolipoyllysine-residue succinyltransferase] S-succinyldihydrolipoyllysine. 2-Oxoglutarate + Thiamin diphosphate <=> 3-Carboxy-1-hydroxypropyl-ThPP + CO2 (R00621, EC 1.2.4.2). Catalysed by 2-oxoglutarate dehydrogenase E1 component: sucA (OM418_06160). Then: 3-Carboxy-1-hydroxypropyl-ThPP + Enzyme N6-(lipoyl)lysine <=> [Dihydrolipoyllysine-residue succinyltransferase] S-succinyldihydrolipoyllysine + Thiamin diphosphate (R03316, EC 1.2.4.2). Catalysed by 2-oxoglutarate dehydrogenase E1 component: sucA. Alternatively: 2-Oxoglutarate + Enzyme N6-(lipoyl)lysine <=> [Dihydrolipoyllysine-residue succinyltransferase] S-succinyldihydrolipoyllysine + CO2 (R01700, EC 1.2.4.2). Catalysed by 2-oxoglutarate dehydrogenase E1 component: sucA.
5) [Dihydrolipoyllysine-residue succinyltransferase] S-succinyldihydrolipoyllysine <=> Succinyl-CoA + Enzyme N6-(dihydrolipoyl)lysine. Succinyl-CoA + Enzyme N6-(dihydrolipoyl)lysine <=> CoA + [Dihydrolipoyllysine-residue succinyltransferase] S-succinyldihydrolipoyllysine (R02570, EC 2.3.1.61). Catalysed by 2-oxoglutarate dehydrogenase E2 component (dihydrolipoamide succinyltransferase): odhB (OM418_06165).
6) Enzyme N6-(dihydrolipoyl)lysine <=> Enzyme N6-(lipoyl)lysine. Enzyme N6-(dihydrolipoyl)lysine + NAD+ <=> Enzyme N6-(lipoyl)lysine + NADH + H+ (R07618, EC 1.8.1.4). Catalysed by dihydrolipoyl dehydrogenase: lpdA (OM418_03715).
7) Succinyl-CoA <=> Succinate. ATP + Succinate + CoA <=> ADP + Orthophosphate + Succinyl-CoA (R00405, EC 6.2.1.5). Catalysed by succinyl-CoA synthetase alpha subunit: sucD (OM418_06175); succinyl-CoA synthetase beta subunit: sucC (OM418_06170).
8) Succinate <=> Fumarate. Quinone + Succinate <=> Hydroquinone + Fumarate (R02164, EC 1.3.5.1). Catalysed by succinate dehydrogenase flavoprotein subunit: sdhA (OM418_06150); succinate dehydrogenase iron-sulfur subunit: sdhB (OM418_06155); succinate dehydrogenase cytochrome b subunit: sdhC (OM418_06140); succinate dehydrogenase membrane anchor subunit: sdhD (OM418_06145); succinate dehydrogenase flavoprotein subunit: frdA (OM418_01950); succinate dehydrogenase iron-sulfur subunit: OM418_01945; succinate dehydrogenase subunit C: frdC (OM418_01940); succinate dehydrogenase subunit D: frdD (OM418_01935).
9) Fumarate <=> (S)-Malate. (S)-Malate <=> Fumarate + H2O (R01082, EC 4.2.1.2). Catalysed by fumarate hydratase D: fumD (OM418_09205); fumarate hydratase, class I: fumA (OM418_09510), fumA (OM418_13945); fumarate hydratase, class II: fumC (OM418_09515).
10) (S)-Malate => Oxaloacetate. (S)-Malate + NAD+ <=> Oxaloacetate + NADH + H+ (R00342, EC 1.1.1.37). Catalysed by malate dehydrogenase: mdh (OM418_19945). Alternatively: (S)-Malate + Quinone <=> Oxaloacetate + Hydroquinone (R00361, EC 1.1.5.4). Catalysed by malate dehydrogenase (quinone): mqo (OM418_15110).

Reaction sequence 2:
1) Pyruvate + Thiamin diphosphate => 2-(alpha-Hydroxyethyl)thiamine diphosphate. Pyruvate + Thiamin diphosphate <=> 2-(alpha-Hydroxyethyl)thiamine diphosphate + CO2 (R00014, EC 1.2.4.1). Catalysed by pyruvate dehydrogenase E1 component: aceE (OM418_03705).
2) 2-(alpha-Hydroxyethyl)thiamine diphosphate + Enzyme N6-(lipoyl)lysine <=> [Dihydrolipoyllysine-residue acetyltransferase] S-acetyldihydrolipoyllysine + Thiamin diphosphate (R03270, EC 1.2.4.1). Catalysed by pyruvate dehydrogenase E1 component: aceE.
3) [Dihydrolipoyllysine-residue acetyltransferase] S-acetyldihydrolipoyllysine <=> Acetyl-CoA + Enzyme N6-(dihydrolipoyl)lysine. Acetyl-CoA + Enzyme N6-(dihydrolipoyl)lysine <=> CoA + [Dihydrolipoyllysine-residue acetyltransferase] S-acetyldihydrolipoyllysine (R02569, EC 2.3.1.12). Catalysed by pyruvate dehydrogenase E2 component (dihydrolipoyllysine-residue acetyltransferase): aceF (OM418_03710).
Alternative to steps 1-3: Pyruvate => Acetyl-CoA. Pyruvate + CoA + NAD+ <=> Acetyl-CoA + CO2 + NADH + H+ (R00209, EC 1.2.1.104). Catalysed by pyruvate dehydrogenase E1 component: aceE; dihydrolipoyl dehydrogenase: lpdA; pyruvate dehydrogenase E2 component (dihydrolipoyllysine-residue acetyltransferase): aceF. Alternatively: 2 Reduced ferredoxin + Acetyl-CoA + CO2 + 2 H+ <=> 2 Oxidized ferredoxin + Pyruvate + CoA (R01196, EC 1.2.7.1). Catalysed by pyruvate-ferredoxin/flavodoxin oxidoreductase: nifJ (OM418_11895). Alternatively: Pyruvate + CoA + Oxidized flavodoxin <=> Acetyl-CoA + CO2 + Reduced flavodoxin (R10866, EC 1.2.8.1). Catalysed by pyruvate-ferredoxin/flavodoxin oxidoreductase: nifJ.
4) Enzyme N6-(dihydrolipoyl)lysine <=> Enzyme N6-(lipoyl)lysine. Reaction R07618 (lpdA), as in step 6 of reaction sequence 1.

Further reactions:
Oxaloacetate => Phosphoenolpyruvate. ATP + Oxaloacetate <=> ADP + Phosphoenolpyruvate + CO2 (R00341, EC 4.1.1.49). Catalysed by phosphoenolpyruvate carboxykinase (ATP): pckA (OM418_20700).

Compounds on the reference map, across all species:
Pyruvate; Acetyl-CoA; 2-Oxoglutarate; Oxaloacetate; Succinate; Thiamin diphosphate; Phosphoenolpyruvate; Succinyl-CoA; Fumarate; (S)-Malate; Citrate; Isocitrate; cis-Aconitate; 2-(alpha-Hydroxyethyl)thiamine diphosphate; Oxalosuccinate; 3-Carboxy-1-hydroxypropyl-ThPP; Enzyme N6-(lipoyl)lysine; Enzyme N6-(dihydrolipoyl)lysine; [Dihydrolipoyllysine-residue succinyltransferase] S-succinyldihydrolipoyllysine; [Dihydrolipoyllysine-residue acetyltransferase] S-acetyldihydrolipoyllysine

This pathway is Citrate cycle (TCA cycle) - Enterobacter quasiroggenkampii.
KEGG pathway equ00020
Class: Metabolism > Carbohydrate metabolism

The citrate cycle (TCA cycle, Krebs cycle) is an important aerobic pathway for the final steps of the oxidation of carbohydrates and fatty acids. The cycle starts with acetyl-CoA, the activated form of acetate, derived from glycolysis and pyruvate oxidation for carbohydrates and from beta oxidation of fatty acids. The two-carbon acetyl group in acetyl-CoA is transferred to the four-carbon compound of oxaloacetate to form the six-carbon compound of citrate. In a series of reactions two carbons in citrate are oxidized to CO2 and the reaction pathway supplies NADH for use in the oxidative phosphorylation and other metabolic processes. The pathway also supplies important precursor metabolites including 2-oxoglutarate. At the end of the cycle the remaining four-carbon part is transformed back to oxaloacetate. According to the genome sequence data, many organisms seem to lack genes for the full cycle, but contain genes for specific segments.

Modules complete in this genome:
Citrate cycle, first carbon oxidation, oxaloacetate => 2-oxoglutarate (M00010)
Citrate cycle, second carbon oxidation, 2-oxoglutarate => oxaloacetate (M00011)
Gluconeogenesis, oxaloacetate => fructose-6P (M00003)
Citrate cycle (TCA cycle, Krebs cycle) (M00009)
Pyruvate oxidation, pyruvate => acetyl-CoA (M00307)

Related pathways:
Glycolysis / Gluconeogenesis; Ascorbate and aldarate metabolism; Fatty acid biosynthesis; Fatty acid degradation; Oxidative phosphorylation; Arginine biosynthesis; Alanine, aspartate and glutamate metabolism; Valine, leucine and isoleucine degradation; Tyrosine metabolism; D-Amino acid metabolism; Glyoxylate and dicarboxylate metabolism
